# Protein modification > S-glutathionylation

Organism: Selaginella moellendorffii
Source: MapMan bin assignment (PLAZA 5.0)

Protein modification > S-glutathionylation > glutaredoxin (8):
SMO367G1112, SMO347G0071, SMO146G0263, SMO329G0099, SMO141G0116, SMO230G0002, SMO119G0056, SMO358G0061

Identifier: 18.8
Parent bin: Protein modification
Child terms with annotated genes: Protein modification > S-glutathionylation > glutaredoxin (8)
